Lysine biosynthesis in Campylobacter lanienae NCTC 13004
Subsystem of 1031753.3 (emmamglass/ProbioticsAndWomensHealth), a genome-scale metabolic model of Campylobacter lanienae NCTC 13004. It holds 12 reactions and 15 genes.
The model file names no subsystems; reactions are grouped by the subsystem or pathway that their identifiers have in BiGG, VMH, KEGG or MetaCyc, so a group may be only a fragment of its pathway.
Identifiers like clx:CLAN_0255 are KEGG genes, often of other species, which seem to stand in for this genome's matching genes.

- Saccharopine + H2O + NAD <-> NADH + 2-Oxoglutarate + L-Lysine + H+ in the cytosol. N6-(L-1,3-Dicarboxypropyl)-L-Lysine:Nad+ Oxidoreductase (L-Lysine-Forming) (EC 1.5.1.7), encoded by clx:CLAN_0255.
- N-Succinyl-L-2,6-diaminopimelate + 2-Oxoglutarate <-> L-Glutamate + N-Succinyl-L-2-amino-6-oxopimelate in the cytosol. N-Succinyl-L-2,6-Diaminoheptanedioate:2-Oxoglutarate Amino-Transferase (EC 2.6.1.17), encoded by clx:CLAN_0843.
- Succinyl-CoA + tetrahydrodipicolinate + H2O <-> N-Succinyl-L-2-amino-6-oxopimelate + CoA in the cytosol. Succinyl-Coa:2,3,4,5-Tetrahydropyridine-2,6-Dicarboxylate N-Succinyltransferase (EC 2.3.1.117), encoded by roc:HF520_15045 or clx:CLAN_1337.
- 2-Oxoglutarate + LL-2,6-Diaminopimelate -> H2O + L-Glutamate + H+ + tetrahydrodipicolinate in the cytosol. Ll-Dap Aminotransferase (EC 2.6.1.83), encoded by noe:CLI64_20630.
- NAD + tetrahydrodipicolinate <-> Dihydrodipicolinate + NADH + H+ in the cytosol. (S)-2,3,4,5-tetrahydropyridine-2,6-dicarboxylate:NAD(P)+ oxidoreductase (EC 1.3.1.26), encoded by clx:CLAN_1342.
- NADP + tetrahydrodipicolinate <-> NADPH + H+ + Dihydrodipicolinate in the cytosol. (S)-2,3,4,5-tetrahydropyridine-2,6-dicarboxylate:NAD(P)+ oxidoreductase (EC 1.3.1.26), encoded by clx:CLAN_1342.
- H2O + Acetyl-CoA + tetrahydrodipicolinate <-> L-2-Acetamido-6-oxopimelate + CoA in the cytosol. Acetyl-CoA:L-2,3,4,5-tetrahydrodipicolinate N2-acetyltransferase (EC 2.3.1.89), encoded by fsy:FsymDg_1057.
- N-Succinyl-L-2,6-diaminopimelate + H2O <-> Succinate + LL-2,6-Diaminopimelate in the cytosol. N-Succinyl-LL-2,6-diaminoheptanedioate amidohydrolase (EC 3.5.1.18), encoded by clx:CLAN_0955.
- LL-2,6-Diaminopimelate <-> meso-2,6-Diaminopimelate in the cytosol. DAPE (EC 5.1.1.7), encoded by clx:CLAN_1495.
- meso-2,6-Diaminopimelate + H+ -> L-Lysine + CO2 in the cytosol. DAP-decarboxylase (EC 4.1.1.20), encoded by pxv:FXF36_03265 or clx:CLAN_0349.
- UDP-N-acetylmuramoyl-L-alanyl-D-glutamate + ATP + meso-2,6-Diaminopimelate -> UDP-N-acetylmuramoyl-L-alanyl-D-gamma-glutamyl-meso-2-6-diaminopimelate + ADP + Phosphate + H+ in the cytosol. Udp-N-Acetylmuramoyl-L-Alanyl-D-Glutamate:(L)-Meso-2,6-Diaminoheptanedioate Gamma-Ligase (Adp-Forming) (EC 6.3.2.13), encoded by clx:CLAN_1544.
- Ala-Ala + UDP-N-acetylmuramoyl-L-alanyl-D-gamma-glutamyl-meso-2-6-diaminopimelate + ATP <-> UDP-N-acetylmuramoyl-L-alanyl-D-glutamyl-6-carboxy-L-lysyl-D-alanyl- D-alanine + ADP + Phosphate + H+ in the cytosol. UDP-N-acetylmuramoyl-L-alanyl-D-glutamyl-meso-2,6-diaminopimeloyl-D-alanyl-D-alanine synthetase (EC 6.3.2.10, 6.3.2.15), encoded by hmo:HM1_1592 or net:Neut_0907 or clx:CLAN_0666.